Organism: Brenneria salicis ATCC 15712 = DSM 30166. Proteins placed by automatic annotation (unreviewed entries).

Sub-pathway: dTMP from thymine
Step 1 of 2: thymidine phosphorylase (EC 2.4.2.4); pyrimidine-nucleoside phosphorylase (EC 2.4.2.2). Genes: deoA (DES54_11062, A0A366I5K1)
  thymidine + phosphate = 2-deoxy-alpha-D-ribose 1-phosphate + thymine [RHEA:16037]

Pathway: dTMP biosynthesis via salvage pathway (pyrimidine metabolism) in Brenneria salicis ATCC 15712 = DSM 30166.
